Valine, leucine and isoleucine degradation - Arachnia rubra
KEGG pathway arub00280
Organism: Arachnia rubra (Prokaryotes > Bacteria > Actinomycetota > Arachnia)
The steps and any description are KEGG's general ones. This genome's genes are matched to them by orthology.
Class: Metabolism > Amino acid metabolism

Propanoyl-CoA metabolism, propanoyl-CoA => succinyl-CoA (module M00741, partly present)
1) Propanoyl-CoA => (S)-Methylmalonyl-CoA. ATP + Propanoyl-CoA + HCO3- <=> ADP + Orthophosphate + (S)-Methylmalonyl-CoA (R01859, EC 6.4.1.3). Catalysed by acetyl-CoA/propionyl-CoA/long-chain acyl-CoA carboxylase, biotin carboxylase, biotin carboxyl carrier protein: J5A65_10325; propionyl-CoA/long-chain acyl-CoA carboxylase carboxyl transferase subunit: J5A65_10285.
2) (S)-Methylmalonyl-CoA <=> (R)-Methylmalonyl-CoA. (R)-Methylmalonyl-CoA <=> (S)-Methylmalonyl-CoA (R02765, EC 5.1.99.1). Catalysed by methylmalonyl-CoA/ethylmalonyl-CoA epimerase: mce (J5A65_08305).
3) (R)-Methylmalonyl-CoA <=> Succinyl-CoA (R00833, EC 5.4.99.2). Catalysed by methylmalonyl-CoA mutase: scpA (J5A65_02375), mutA (J5A65_02380).

Further reactions
- L-Leucine <=> 4-Methyl-2-oxopentanoate. L-Leucine + 2-Oxoglutarate <=> 4-Methyl-2-oxopentanoate + L-Glutamate (R01090, EC 2.6.1.42). Catalysed by branched-chain amino acid aminotransferase: J5A65_05205, J5A65_14555.
- 4-Methyl-2-oxopentanoate + Thiamin diphosphate => 3-Methyl-1-hydroxybutyl-ThPP. 4-Methyl-2-oxopentanoate + Thiamin diphosphate <=> 3-Methyl-1-hydroxybutyl-ThPP + CO2 (R07601, EC 1.2.4.4). Catalysed by 2-oxoisovalerate dehydrogenase E1 component subunit alpha: pdhA (J5A65_02215); 2-oxoisovalerate dehydrogenase E1 component subunit beta: J5A65_02220; 2-oxoisovalerate dehydrogenase E1 component: J5A65_11710.
- 3-Methyl-1-hydroxybutyl-ThPP + Enzyme N6-(lipoyl)lysine <=> [Dihydrolipoyllysine-residue (2-methylpropanoyl)transferase] S-(3-methylbutanoyl)dihydrolipoyllysine + Thiamin diphosphate (R07602, EC 1.2.4.4). Catalysed by 2-oxoisovalerate dehydrogenase E1 component subunit alpha: pdhA; 2-oxoisovalerate dehydrogenase E1 component subunit beta: J5A65_02220; 2-oxoisovalerate dehydrogenase E1 component: J5A65_11710.
- [Dihydrolipoyllysine-residue (2-methylpropanoyl)transferase] S-(3-methylbutanoyl)dihydrolipoyllysine => 3-Methylbutanoyl-CoA + Enzyme N6-(dihydrolipoyl)lysine. 3-Methylbutanoyl-CoA + Enzyme N6-(dihydrolipoyl)lysine <=> CoA + [Dihydrolipoyllysine-residue (2-methylpropanoyl)transferase] S-(3-methylbutanoyl)dihydrolipoyllysine (R04097, EC 2.3.1.168). Catalysed by 2-oxoisovalerate dehydrogenase E2 component (dihydrolipoyl transacylase): J5A65_02225.
- Enzyme N6-(dihydrolipoyl)lysine => Enzyme N6-(lipoyl)lysine. Enzyme N6-(dihydrolipoyl)lysine + NAD+ <=> Enzyme N6-(lipoyl)lysine + NADH + H+ (R07618, EC 1.8.1.4). Catalysed by dihydrolipoyl dehydrogenase: J5A65_05390, lpdA (J5A65_07555), lpdA (J5A65_11715).
- 3-Methyl-2-oxobutanoic acid + Thiamin diphosphate => 2-Methyl-1-hydroxypropyl-ThPP. 3-Methyl-2-oxobutanoic acid + Thiamin diphosphate <=> 2-Methyl-1-hydroxypropyl-ThPP + CO2 (R07599, EC 1.2.4.4). Catalysed by 2-oxoisovalerate dehydrogenase E1 component subunit alpha: pdhA; 2-oxoisovalerate dehydrogenase E1 component subunit beta: J5A65_02220; 2-oxoisovalerate dehydrogenase E1 component: J5A65_11710.
- 2-Methyl-1-hydroxypropyl-ThPP + Enzyme N6-(lipoyl)lysine <=> [Dihydrolipoyllysine-residue (2-methylpropanoyl)transferase] S-(2-methylpropanoyl)dihydrolipoyllysine + Thiamin diphosphate (R07600, EC 1.2.4.4). Catalysed by 2-oxoisovalerate dehydrogenase E1 component subunit alpha: pdhA; 2-oxoisovalerate dehydrogenase E1 component subunit beta: J5A65_02220; 2-oxoisovalerate dehydrogenase E1 component: J5A65_11710.
- (S)-3-Methyl-2-oxopentanoic acid + Thiamin diphosphate => 2-Methyl-1-hydroxybutyl-ThPP. (S)-3-Methyl-2-oxopentanoic acid + Thiamin diphosphate <=> 2-Methyl-1-hydroxybutyl-ThPP + CO2 (R07603, EC 1.2.4.4). Catalysed by 2-oxoisovalerate dehydrogenase E1 component subunit alpha: pdhA; 2-oxoisovalerate dehydrogenase E1 component subunit beta: J5A65_02220; 2-oxoisovalerate dehydrogenase E1 component: J5A65_11710.
- Enzyme N6-(lipoyl)lysine + 2-Methyl-1-hydroxybutyl-ThPP => [Dihydrolipoyllysine-residue (2-methylpropanoyl)transferase] S-(2-methylbutanoyl)dihydrolipoyllysine + Thiamin diphosphate. 2-Methyl-1-hydroxybutyl-ThPP + Enzyme N6-(lipoyl)lysine <=> [Dihydrolipoyllysine-residue (2-methylpropanoyl)transferase] S-(2-methylbutanoyl)dihydrolipoyllysine + Thiamin diphosphate (R07604, EC 1.2.4.4). Catalysed by 2-oxoisovalerate dehydrogenase E1 component subunit alpha: pdhA; 2-oxoisovalerate dehydrogenase E1 component subunit beta: J5A65_02220; 2-oxoisovalerate dehydrogenase E1 component: J5A65_11710.
- [Dihydrolipoyllysine-residue (2-methylpropanoyl)transferase] S-(2-methylbutanoyl)dihydrolipoyllysine => (S)-2-Methylbutanoyl-CoA + Enzyme N6-(dihydrolipoyl)lysine. (S)-2-Methylbutanoyl-CoA + Enzyme N6-(dihydrolipoyl)lysine <=> CoA + [Dihydrolipoyllysine-residue (2-methylpropanoyl)transferase] S-(2-methylbutanoyl)dihydrolipoyllysine (R03174, EC 2.3.1.168). Catalysed by 2-oxoisovalerate dehydrogenase E2 component (dihydrolipoyl transacylase): J5A65_02225.
- [Dihydrolipoyllysine-residue (2-methylpropanoyl)transferase] S-(2-methylpropanoyl)dihydrolipoyllysine => 2-Methylpropanoyl-CoA + Enzyme N6-(dihydrolipoyl)lysine. 2-Methylpropanoyl-CoA + Enzyme N6-(dihydrolipoyl)lysine <=> CoA + [Dihydrolipoyllysine-residue (2-methylpropanoyl)transferase] S-(2-methylpropanoyl)dihydrolipoyllysine (R02662, EC 2.3.1.168). Catalysed by 2-oxoisovalerate dehydrogenase E2 component (dihydrolipoyl transacylase): J5A65_02225.
- L-Valine <=> 3-Methyl-2-oxobutanoic acid. L-Valine + 2-Oxoglutarate <=> 3-Methyl-2-oxobutanoic acid + L-Glutamate (R01214, EC 2.6.1.42). Catalysed by branched-chain amino acid aminotransferase: J5A65_05205, J5A65_14555.
- 2-Methyl-3-oxopropanoate => Propanoyl-CoA. 2-Methyl-3-oxopropanoate + CoA + NAD+ <=> Propanoyl-CoA + CO2 + NADH + H+ (R00922, EC 1.2.1.27). Catalysed by malonate-semialdehyde dehydrogenase (acetylating) / methylmalonate-semialdehyde dehydrogenase: J5A65_01755.
- L-Isoleucine <=> (S)-3-Methyl-2-oxopentanoic acid. L-Isoleucine + 2-Oxoglutarate <=> (S)-3-Methyl-2-oxopentanoic acid + L-Glutamate (R02199, EC 2.6.1.42). Catalysed by branched-chain amino acid aminotransferase: J5A65_05205, J5A65_14555.
